Organism: Galbibacter BG1, genome GCF_013391805.1 (Bacteroidota); 9 of 9 orthologous groups of one pathway present.

- LpxA, Acyl-[acyl carrier protein]--UDP-N-acetylglucosamine O-acyltransferase (COG1043; EC 2.3.1.129): HX109_RS14805 (WP_178953394.1, 264 aa)
  a (3R)-hydroxyacyl-[ACP] + UDP-N-acetyl-alpha-D-glucosamine = a UDP-3-O-[(3R)-3-hydroxyacyl]-N-acetyl-alpha-D-glucosamine + holo-[ACP]
- LpxC, UDP-3-O-acyl-N-acetylglucosamine deacetylase (COG0774; EC 3.5.1.108): HX109_RS14810 (WP_178953396.1, 470 aa)
  a UDP-3-O-[(3R)-3-hydroxyacyl]-N-acetyl-alpha-D-glucosamine + H2O = a UDP-3-O-[(3R)-3-hydroxyacyl]-alpha-D-glucosamine + acetate
- LpxD, UDP-3-O-[3-hydroxymyristoyl] glucosamine N-acyltransferase (COG1044; EC 2.3.1.191): HX109_RS14795 (WP_178953390.1, 309 aa), HX109_RS14815 (WP_178953398.1, 337 aa)
  a UDP-3-O-[(3R)-3-hydroxyacyl]-alpha-D-glucosamine + a (3R)-hydroxyacyl-[ACP] = a UDP-2-N,3-O-bis[(3R)-3-hydroxyacyl]-alpha-D-glucosamine + holo-[ACP] + H(+)
- LpxB, Lipid A disaccharide synthetase (COG0763; EC 2.4.1.182): HX109_RS03430 (WP_178949809.1, 370 aa)
  a lipid X + a UDP-2-N,3-O-bis[(3R)-3-hydroxyacyl]-alpha-D-glucosamine = a lipid A disaccharide + UDP + H(+)
- LpxK, Tetraacyldisaccharide-1-P 4'-kinase (Lipid A 4'-kinase) (COG1663; EC 2.7.1.130): HX109_RS09110 (WP_178951288.1, 333 aa)
  a lipid A disaccharide + ATP = a lipid IVA + ADP + H(+)
- KdsA, 3-deoxy-D-manno-octulosonic acid (KDO) 8-phosphate synthase (COG2877; EC 2.5.1.55): HX109_RS01915 (WP_178949532.1, 272 aa)
  D-arabinose 5-phosphate + phosphoenolpyruvate + H2O = 3-deoxy-alpha-D-manno-2-octulosonate-8-phosphate + phosphate
- KdsB, CMP-2-keto-3-deoxyoctulosonic acid synthetase (COG1212; EC 2.7.7.38): HX109_RS15820 (WP_255462717.1, 242 aa)
  3-deoxy-alpha-D-manno-oct-2-ulosonate + CTP = CMP-3-deoxy-beta-D-manno-octulosonate + diphosphate
- KdtA, 3-deoxy-D-manno-octulosonic-acid transferase (COG1519; EC 2.4.99.12;EC 2.4.99.13): HX109_RS03890 (WP_178949894.1, 414 aa)
  a lipid IVA + CMP-3-deoxy-beta-D-manno-octulosonate = an alpha-Kdo-(2->6)-lipid IVA + CMP + H(+); an alpha-Kdo-(2->6)-lipid IVA + CMP-3-deoxy-beta-D-manno-octulosonate = an alpha-Kdo-(2->4)-alpha-Kdo-(2->6)-lipid IVA + CMP + H(+)
- LpxP, Palmitoleoyl-ACP: Kdo2-lipid-IV acyltransferase (COG1560; EC 2.3.1.242): HX109_RS14220 (WP_178953167.1, 298 aa)
  (9Z)-hexadecenoyl-[ACP] + alpha-Kdo-(2->4)-alpha-Kdo-(2->6)-lipid IVA (E. coli) = (9Z)-hexadecenoyl-(Kdo)2-lipid IVA (E. coli) + holo-[ACP]

Pathway or system: Lipid A biosynthesis.
